Organism: Absicoccus porci. Proteins placed by automatic annotation (unreviewed entries).

Member: acyl phosphate:glycerol-3-phosphate acyltransferase (EC 2.3.1.275). Genes: plsY (EDX97_09370, A0A3N0HYN7)
  an acyl phosphate + sn-glycerol 3-phosphate = a 1-acyl-sn-glycero-3-phosphate + phosphate [RHEA:34075]

Pathway: phospholipid metabolism (lipid metabolism) in Absicoccus porci.
